(R)-pantothenate biosynthesis in Chondromyces crocatus

Class: Cofactor biosynthesis. Proteins placed by automatic annotation (unreviewed entries).

Sub-pathway: (R)-pantoate from 3-methyl-2-oxobutanoate
Step 1 of 2: 3-methyl-2-oxobutanoate hydroxymethyltransferase (EC 2.1.2.11). Genes: panB (CMC5_015520, A0A0K1E948)
  (6R)-5,10-methylene-5,6,7,8-tetrahydrofolate + 3-methyl-2-oxobutanoate + H2O = 2-dehydropantoate + (6S)-5,6,7,8-tetrahydrofolate [RHEA:11824]
Step 2 of 2: 2-dehydropantoate 2-reductase (EC 1.1.1.169). Genes: CMC5_002640 (A0A0K1E5K2)
  (R)-pantoate + NADP(+) = 2-dehydropantoate + NADPH + H(+) [RHEA:16233]

Sub-pathway: (R)-pantothenate from (R)-pantoate and beta-alanine
Step 1 of 1: pantoate--beta-alanine ligase (AMP-forming) (EC 6.3.2.1). Genes: panC (CMC5_018540, A0A0K1EAL1)
  (R)-pantoate + beta-alanine + ATP = (R)-pantothenate + AMP + diphosphate + H(+) [RHEA:10912]
